DTTP biosynthesis in Solitalea longa

Class: Pyrimidine metabolism. Proteins placed by automatic annotation (unreviewed entries).

Member: thymidylate synthase (EC 2.1.1.45). Genes: thyA (C3K47_12785, A0A2S5A1K6)
  dUMP + (6R)-5,10-methylene-5,6,7,8-tetrahydrofolate = 7,8-dihydrofolate + dTMP [RHEA:12104]
